L-lysine biosynthesis via DAP pathway in Halalkalibaculum roseum

Class: Amino-acid biosynthesis. Proteins placed by automatic annotation (unreviewed entries).

Sub-pathway: (S)-tetrahydrodipicolinate from L-aspartate
Step 1 of 4: aspartate kinase (EC 2.7.2.4). Genes: G3570_15435 (A0A6M1SRJ7)
  L-aspartate + ATP = 4-phospho-L-aspartate + ADP [RHEA:23776]
Step 1 of 4: aspartate kinase (EC 2.7.2.4); homoserine dehydrogenase (EC 1.1.1.3). Genes: G3570_02240 (A0A6M1T013)
  L-aspartate + ATP = 4-phospho-L-aspartate + ADP [RHEA:23776]
  L-homoserine + NADP(+) = L-aspartate 4-semialdehyde + NADPH + H(+) [RHEA:15761]
  L-homoserine + NAD(+) = L-aspartate 4-semialdehyde + NADH + H(+) [RHEA:15757]
Step 3 of 4: 4-hydroxy-tetrahydrodipicolinate synthase (EC 4.3.3.7). Genes: dapA (G3570_10495, A0A6M1T9Z4)
  L-aspartate 4-semialdehyde + pyruvate = (2S,4S)-4-hydroxy-2,3,4,5-tetrahydrodipicolinate + H2O + H(+) [RHEA:34171]

Sub-pathway: DL-2,6-diaminopimelate from LL-2,6-diaminopimelate
Step 1 of 1: diaminopimelate epimerase (EC 5.1.1.7). Genes: dapF (G3570_09510, A0A6M1SP60)
  (2S,6S)-2,6-diaminopimelate = meso-2,6-diaminopimelate [RHEA:15393]

Not placed at a step:
Other members. Genes: G3570_10105 (A0A6M1SYF8)
